L-histidine biosynthesis in Nannizzia gypsea CBS 118893

Class: Amino-acid biosynthesis. Proteins placed by automatic annotation (unreviewed entries).

Sub-pathway: L-histidine from 5-phospho-alpha-D-ribose 1-diphosphate
Step 1 of 9: ATP phosphoribosyltransferase (EC 2.4.2.17). Genes: MGYG_05351 (E4UVM7)
  1-(5-phospho-beta-D-ribosyl)-ATP + diphosphate = 5-phospho-alpha-D-ribose 1-diphosphate + ATP [RHEA:18473]
Step 3 of 9: phosphoribosyl-AMP cyclohydrolase (EC 3.5.4.19); phosphoribosyl-ATP diphosphatase (EC 3.6.1.31); histidinol dehydrogenase (EC 1.1.1.23). Genes: MGYG_01538 (E5R1H5)
  1-(5-phospho-beta-D-ribosyl)-5'-AMP + H2O = 1-(5-phospho-beta-D-ribosyl)-5-[(5-phospho-beta-D-ribosylamino)methylideneamino]imidazole-4-carboxamide [RHEA:20049]
  1-(5-phospho-beta-D-ribosyl)-ATP + H2O = 1-(5-phospho-beta-D-ribosyl)-5'-AMP + diphosphate + H(+) [RHEA:22828]
  L-histidinol + 2 NAD(+) + H2O = L-histidine + 2 NADH + 3 H(+) [RHEA:20641]
Step 4 of 9: 1-(5-phosphoribosyl)-5-[(5-phosphoribosylamino)methylideneamino]imidazole-4-carboxamide isomerase (EC 5.3.1.16). Genes: MGYG_03706 (E4UTE0)
  1-(5-phospho-beta-D-ribosyl)-5-[(5-phospho-beta-D-ribosylamino)methylideneamino]imidazole-4-carboxamide = 5-[(5-phospho-1-deoxy-D-ribulos-1-ylimino)methylamino]-1-(5-phospho-beta-D-ribosyl)imidazole-4-carboxamide [RHEA:15469]
Step 5 of 9: imidazole glycerol-phosphate synthase (EC 4.3.2.10); glutaminase (EC 3.5.1.2). Genes: MGYG_08954 (E5QZ02)
  5-[(5-phospho-1-deoxy-D-ribulos-1-ylimino)methylamino]-1-(5-phospho-beta-D-ribosyl)imidazole-4-carboxamide + L-glutamine = D-erythro-1-(imidazol-4-yl)glycerol 3-phosphate + 5-amino-1-(5-phospho-beta-D-ribosyl)imidazole-4-carboxamide + L-glutamate + H(+) [RHEA:24793]
  L-glutamine + H2O = L-glutamate + NH4(+) [RHEA:15889]
Step 6 of 9: imidazoleglycerol-phosphate dehydratase (EC 4.2.1.19). Genes: MGYG_03690 (E4UTC4)
  D-erythro-1-(imidazol-4-yl)glycerol 3-phosphate = 3-(imidazol-4-yl)-2-oxopropyl phosphate + H2O [RHEA:11040]
Step 8 of 9: histidinol-phosphatase (EC 3.1.3.15). Genes: MGYG_08263 (E4V669)
  L-histidinol phosphate + H2O = L-histidinol + phosphate [RHEA:14465]
